L-homocysteine biosynthesis in Burkholderia cenocepacia J2315

Class: Amino-acid biosynthesis. Proteins placed by automatic annotation (unreviewed entries).

Sub-pathway: L-homocysteine from S-adenosyl-L-homocysteine
Step 1 of 1: adenosylhomocysteinase (EC 3.13.2.1). Genes: ahcY (BCAL0145, B4EE70)
  S-adenosyl-L-homocysteine + H2O = L-homocysteine + adenosine [RHEA:21708]
